# Folate transport and metabolism - Lentilactobacillus curieae
KEGG pathway lcu04981
Organism: Lentilactobacillus curieae (Prokaryotes > Bacteria > Bacilli > Lentilactobacillus)
Derived from the reference map by orthology, which does not show that the pathway is active here.
Class: Organismal Systems > Digestive system

Genes
- PL11_008645: 5-formyltetrahydrofolate cyclo-ligase [K01934; EC 6.3.3.2]
- PL11_009225: dihydrofolate reductase [K00287; EC 1.5.1.3]
- glyA (PL11_010140): serine hydroxymethyltransferase [K00600; EC 2.1.2.1]
- PL11_009230: thymidylate synthase [K00560; EC 2.1.1.45]
